Organism: Pseudomonas trivialis. Proteins placed by automatic annotation (unreviewed entries).

Sub-pathway: 2-amino-4-hydroxy-6-hydroxymethyl-7,8-dihydropteridine diphosphate from 7,8-dihydroneopterin triphosphate
Step 3 of 4: dihydroneopterin aldolase (EC 4.1.2.25); 7,8-dihydroneopterin epimerase (EC 5.1.99.8). Genes: AA957_17085 (A0A0H5ACJ1)
  7,8-dihydroneopterin = 6-hydroxymethyl-7,8-dihydropterin + glycolaldehyde [RHEA:10540]
  7,8-dihydroneopterin = 7,8-dihydromonapterin [RHEA:45328]

Sub-pathway: 7,8-dihydrofolate from 2-amino-4-hydroxy-6-hydroxymethyl-7,8-dihydropteridine diphosphate and 4-aminobenzoate
Step 1 of 2: dihydropteroate synthase (EC 2.5.1.15). Genes: folP (AA957_18665, A0A0H5AUE8)
  (7,8-dihydropterin-6-yl)methyl diphosphate + 4-aminobenzoate = 7,8-dihydropteroate + diphosphate [RHEA:19949]
Step 2 of 2: tetrahydrofolate synthase (EC 6.3.2.17); dihydrofolate synthase (EC 6.3.2.12). Genes: AA957_23720 (A0A0H5AHD1)
  (6S)-5,6,7,8-tetrahydrofolyl-(gamma-L-Glu)(n) + L-glutamate + ATP = (6S)-5,6,7,8-tetrahydrofolyl-(gamma-L-Glu)(n+1) + ADP + phosphate + H(+) [RHEA:10580]
  7,8-dihydropteroate + L-glutamate + ATP = 7,8-dihydrofolate + ADP + phosphate + H(+) [RHEA:23584]
  10-formyltetrahydrofolyl-(gamma-L-Glu)(n) + L-glutamate + ATP = 10-formyltetrahydrofolyl-(gamma-L-Glu)(n+1) + ADP + phosphate + H(+) [RHEA:51904]
  (6R)-5,10-methylenetetrahydrofolyl-(gamma-L-Glu)(n) + L-glutamate + ATP = (6R)-5,10-methylenetetrahydrofolyl-(gamma-L-Glu)(n+1) + ADP + phosphate + H(+) [RHEA:51912]

Sub-pathway: 5,6,7,8-tetrahydrofolate from 7,8-dihydrofolate
Step 1 of 1: dihydrofolate reductase (EC 1.5.1.3). Genes: AA957_16065 (A0A0H5A933)
  (6S)-5,6,7,8-tetrahydrofolate + NADP(+) = 7,8-dihydrofolate + NADPH + H(+) [RHEA:15009]

Not placed at a step:
Other members. Genes: AA957_17090 (A0A0H5A9N2), AA957_18770 (A0A0H5AEM3)

Pathway: tetrahydrofolate biosynthesis (cofactor biosynthesis) in Pseudomonas trivialis.
